# Pentose and glucuronate interconversions - Cercospora beticola
KEGG pathway cbet00040
Organism: Cercospora beticola (Eukaryotes > Fungi > Ascomycetes > Dothideomycetes)
Projected from a reference pathway through KEGG orthologs, so not all of it need apply to this organism.
Class: Metabolism > Carbohydrate metabolism

## Pectin degradation (module M00081, complete in this genome)
(1) Pectin => Pectate. Pectin + n H2O <=> n Methanol + Pectate (R02362, EC 3.1.1.11). Catalysed by pectinesterase: CB0940_01181.
(2) Pectate => Digalacturonate. Pectate + H2O <=> Digalacturonate + Pectate (R02360, EC 3.2.1.15). Catalysed by polygalacturonase: CB0940_11645.
(3) Digalacturonate => D-Galacturonate. Digalacturonate + H2O <=> 2 D-Galacturonate (R07413, EC 3.2.1.67). Catalysed by galacturan 1,4-alpha-galacturonidase: CB0940_07436.

## Glucuronate pathway (uronate pathway) (module M00014, partly present)
(1) UDP-glucose <=> UDP-glucuronate. UDP-glucose + H2O + 2 NAD+ <=> UDP-glucuronate + 2 NADH + 2 H+ (R00286, EC 1.1.1.22). Catalysed by UDPglucose 6-dehydrogenase: CB0940_06920.
(2) UDP-glucuronate <=> beta-D-Glucuronoside. Reaction R01383. No gene is listed for this step.
(3) beta-D-Glucuronoside => D-Glucuronate. Reaction R01478. No gene is listed for this step.
(4) D-Glucuronate <=> L-Gulonate. L-Gulonate + NADP+ <=> D-Glucuronate + NADPH + H+ (R01481, EC 1.1.1.2). Catalysed by alcohol dehydrogenase (NADP+): CB0940_00217, CB0940_00596, CB0940_04775, CB0940_06283, CB0940_07977, CB0940_08406.
(5) L-Gulonate <=> 3-Dehydro-L-gulonate. Reaction R02640. No gene is listed for this step.
(6) 3-Dehydro-L-gulonate <=> L-Xylulose. 3-Dehydro-L-gulonate <=> L-Xylulose + CO2 (R01905, EC 4.1.1.34). Catalysed by dehydro-L-gulonate decarboxylase: CB0940_08314.
(7) L-Xylulose <=> Xylitol. Xylitol + NADP+ <=> L-Xylulose + NADPH + H+ (R01904, EC 1.1.1.10). Catalysed by L-xylulose reductase: CB0940_04535; L-xylulose reductase: CB0940_09311.
(8) Xylitol <=> D-Xylulose. Xylitol + NAD+ <=> D-Xylulose + NADH + H+ (R01896, EC 1.1.1.14, 1.1.1.9). Catalysed by L-iditol 2-dehydrogenase: CB0940_01400; D-xylulose reductase: CB0940_00152, CB0940_11633.
(9) D-Xylulose <=> D-Xylulose 5-phosphate. ATP + D-Xylulose <=> ADP + D-Xylulose 5-phosphate (R01639, EC 2.7.1.17). Catalysed by xylulokinase: CB0940_01453.

## Galacturonate degradation, fungi, galacturonate => glycerol (module M00630, partly present)
(1) D-Galacturonate => L-Galactonate. L-Galactonate + NADP+ <=> D-Galacturonate + NADPH + H+ (R07676, EC 1.1.1.365, 1.1.1.-). Catalysed by D-galacturonate reductase: CB0940_01696; D-galacturonate reductase: CB0940_01403. Alternatively: L-Galactonate + NAD+ <=> D-Galacturonate + NADH + H+ (R10565, EC 1.1.1.-). Catalysed by D-galacturonate reductase: CB0940_01696.
(2) L-Galactonate => 2-Dehydro-3-deoxy-L-galactonate. L-Galactonate <=> 2-Dehydro-3-deoxy-L-galactonate + H2O (R10532, EC 4.2.1.146). Catalysed by L-galactonate dehydratase: CB0940_04302.
(3) 2-Dehydro-3-deoxy-L-galactonate => L-Glyceraldehyde. Reaction R10550. No gene is listed for this step.
(4) L-Glyceraldehyde => Glycerol. Reaction R10563. No gene is listed for this step.

## Further reactions
* D-Glucose 1-phosphate => UDP-glucose. UTP + D-Glucose 1-phosphate <=> Diphosphate + UDP-glucose (R00289, EC 2.7.7.9). Catalysed by UTP--glucose-1-phosphate uridylyltransferase: CB0940_12021.
* Xylitol <=> D-Xylose. Xylitol + NADP+ <=> D-Xylose + NADPH + H+ (R01431, EC 1.1.1.307, 1.1.1.431). Catalysed by D-xylose reductase: CB0940_08334; D-xylose/L-arabinose reductase (NADPH): CB0940_00153.
* D-Xylonate <=> 2-Dehydro-3-deoxy-D-xylonate. D-Xylonate <=> 2-Dehydro-3-deoxy-D-xylonate + H2O (R02429, EC 4.2.1.82). Catalysed by xylonate dehydratase: CB0940_05940.
* D-Xylose => D-Xylonolactone. D-Xylose + NADP+ <=> D-Xylonolactone + NADPH + H+ (R01430, EC 1.1.1.179). Catalysed by D-xylose 1-dehydrogenase (NADP+, D-xylono-1,5-lactone-forming): CB0940_06035.
* D-Xylose => Xylitol. Xylitol + NAD+ <=> D-Xylose + NADH + H+ (R09477, EC 1.1.1.307, 1.1.1.430). Catalysed by D-xylose reductase: CB0940_08334.
* Pectate => D-Galacturonate. Pectate + H2O <=> D-Galacturonate + Pectate (R01982, EC 3.2.1.15, 3.2.1.67). Catalysed by polygalacturonase: CB0940_11645; galacturan 1,4-alpha-galacturonidase: CB0940_07436.
* Pectate => 4-(4-Deoxy-alpha-D-gluc-4-enuronosyl)-D-galacturonate. Pectate <=> 4-(4-Deoxy-alpha-D-gluc-4-enuronosyl)-D-galacturonate + Pectate (R02361, EC 4.2.2.2). Catalysed by pectate lyase: CB0940_08395, CB0940_08396; pectate lyase: CB0940_01125, CB0940_05308.
* 2-Dehydro-3-deoxy-D-gluconate <=> (4S)-4,6-Dihydroxy-2,5-dioxohexanoate. 2-Dehydro-3-deoxy-D-gluconate + NAD+ <=> (4S)-4,6-Dihydroxy-2,5-dioxohexanoate + NADH + H+ (R01542, EC 1.1.1.127). Catalysed by 2-dehydro-3-deoxy-D-gluconate 5-dehydrogenase: CB0940_01399, CB0940_06813.
* D-Ribulose 5-phosphate <=> D-Xylulose 5-phosphate (R01529, EC 5.1.3.1). Catalysed by ribulose-phosphate 3-epimerase: CB0940_00578.
* D-Ribulose <=> D-Ribulose 5-phosphate. ATP + D-Ribulose <=> ADP + D-Ribulose 5-phosphate (R01526, EC 2.7.1.47). Catalysed by D-ribulokinase: CB0940_06371.
* L-Arabitol <=> L-Arabinose. L-Arabitol + NAD+ <=> L-Arabinose + NADH + H+ (R01758, EC 1.1.1.-). Catalysed by L-arabinose reductase: CB0940_04824, CB0940_11365.
* L-Arabitol <=> L-Arabinose. L-Arabitol + NADP+ <=> L-Arabinose + NADPH + H+ (R01759, EC 1.1.1.-). Catalysed by D-xylose/L-arabinose reductase (NADPH): CB0940_00153.
* L-Arabitol <=> L-Xylulose. L-Arabitol + NAD+ <=> L-Xylulose + NADH + H+ (R01903, EC 1.1.1.12). Catalysed by L-arabinitol 4-dehydrogenase: CB0940_03328, CB0940_07595, CB0940_07597.

## Modules complete in this genome
* Pectin degradation (M00081)
